Pathway: alpha-Linolenic acid metabolism - Mucilaginibacter sp. cycad4
KEGG pathway muy00592
Organism: Mucilaginibacter sp. cycad4 (Prokaryotes > Bacteria > Bacteroidota > Mucilaginibacter)
The steps and any description are KEGG's general ones. This genome's genes are matched to them by orthology.
Class: Metabolism > Lipid metabolism

Reactions:
  3-Oxo-OPC8-CoA => OPC6-CoA. OPC6-CoA + Acetyl-CoA <=> CoA + 3-Oxo-OPC8-CoA (R07891, EC 2.3.1.16). Catalysed by acetyl-CoA acyltransferase: SNE26_14360.
  3-Oxo-OPC6-CoA => OPC4-CoA. OPC4-CoA + Acetyl-CoA <=> CoA + 3-Oxo-OPC6-CoA (R07895, EC 2.3.1.16). Catalysed by acetyl-CoA acyltransferase: SNE26_14360.
  3-Oxo-OPC4-CoA => (+)-7-Isojasmonic acid CoA. (+)-7-Isojasmonic acid CoA + Acetyl-CoA <=> CoA + 3-Oxo-OPC4-CoA (R07899, EC 2.3.1.16). Catalysed by acetyl-CoA acyltransferase: SNE26_14360.
